A KEGG organism pathway
Organism: Leuconostoc sp. C2 (Prokaryotes > Bacteria > Bacilli > Leuconostoc)
Derived from the reference map by orthology, which does not show that the pathway is active here.

Reactions:
- D-Glucose 1-phosphate => dTDP-glucose. dTTP + D-Glucose 1-phosphate <=> Diphosphate + dTDP-glucose (R02328, EC 2.7.7.24). Catalysed by glucose-1-phosphate thymidylyltransferase: LGMK_03535, LGMK_03590.
- dTDP-glucose => dTDP-4-oxo-6-deoxy-D-glucose. dTDP-glucose <=> dTDP-4-oxo-6-deoxy-D-glucose + H2O (R06513, EC 4.2.1.46). Catalysed by dTDP-glucose 4,6-dehydratase: LGMK_03500, LGMK_03525.

Compounds on the reference map, across all species:
D-Glucose 1-phosphate; dTDP-glucose; dTDP-4-amino-4,6-dideoxy-D-glucose; Acarbose; dTDP-4-oxo-6-deoxy-D-glucose; Validamycin A; 2-epi-5-epi-Valiolone; 2-epi-5-epi-Valiolone 7-phosphate; 5-epi-Valiolone 7-phosphate; 5-epi-Valiolone; 2-Keto-5-epi-valiolone; Valienone; Valienone 7-phosphate; Salbostatin; Cetoniacytone A; Validoxylamine A; alpha-D-Sedoheptulopyranose 7-phosphate; Acarbose 7IV-phosphate; 5-epi-Valiolol 7-phosphate; 1-epi-Valienol 7-phosphate; 1,7-Diphospho-1-epi-valienol; NDP-1-epi-valienol 7-phosphate; dTDP-acarviose-7-phosphate; 1-epi-Valienol 1-phosphate; NDP-1-epi-valienol; Salbostatin 6'-phosphate; Validamine 7-phosphate; Validone 7-phosphate; Validoxylamine A 7'-phosphate; 2-Amino-5-epi-valiolone; 2-Aminovalienone; Cetoniacytone B; Validamycin B; Valienol 1-phosphate; GDP-valienol; Valienol 7-phosphate

This pathway is Acarbose and validamycin biosynthesis - Leuconostoc sp. C2.
KEGG pathway lec00525
Class: Metabolism > Biosynthesis of other secondary metabolites

Related pathways:
- Pentose phosphate pathway; Amino sugar and nucleotide sugar metabolism
